A KEGG organism pathway
Organism: Azospira inquinata (Prokaryotes > Bacteria > Betaproteobacteria > Azospira)
The steps and any description are KEGG's general ones. This genome's genes are matched to them by orthology.
Only part of this genome's gene assignments is listed here.

## Reaction sequence 1 (genes listed for only part of it)
Step 1: Propanoyl-CoA => (S)-Methylmalonyl-CoA. ATP + Propanoyl-CoA + HCO3- <=> ADP + Orthophosphate + (S)-Methylmalonyl-CoA (R01859, EC 6.4.1.3). Catalysed by propionyl-CoA carboxylase alpha subunit: accC (Azoinq_05430); propionyl-CoA carboxylase beta subunit: Azoinq_05435.
Step 2: (S)-Methylmalonyl-CoA <=> (R)-Methylmalonyl-CoA. Reaction R02765.
Step 3: (R)-Methylmalonyl-CoA <=> Succinyl-CoA (R00833, EC 5.4.99.2). Catalysed by methylmalonyl-CoA mutase: scpA (Azoinq_05445).

## Further reactions
  Propanoyl-CoA <=> Propenoyl-CoA. Electron-transferring flavoprotein + Propanoyl-CoA <=> Reduced electron-transferring flavoprotein + Propenoyl-CoA (R04432, EC 1.3.8.1). Catalysed by butyryl-CoA dehydrogenase: Azoinq_02310.
  Propenoyl-CoA <=> 3-Hydroxypropionyl-CoA. 3-Hydroxypropionyl-CoA <=> Propenoyl-CoA + H2O (R03045, EC 4.2.1.17). Catalysed by enoyl-CoA hydratase: Azoinq_04450; 3-hydroxyacyl-CoA dehydrogenase / enoyl-CoA hydratase / 3-hydroxybutyryl-CoA epimerase: Azoinq_05140.
  (Z)-But-2-ene-1,2,3-tricarboxylate <=> (2S,3R)-3-Hydroxybutane-1,2,3-tricarboxylate. (2S,3R)-3-Hydroxybutane-1,2,3-tricarboxylate <=> (Z)-But-2-ene-1,2,3-tricarboxylate + H2O (R04425, EC 4.2.1.99). Catalysed by aconitate hydratase 2 / 2-methylisocitrate dehydratase: acnB (Azoinq_13495).
  (2S,3R)-3-Hydroxybutane-1,2,3-tricarboxylate <=> Succinate. (2S,3R)-3-Hydroxybutane-1,2,3-tricarboxylate <=> Pyruvate + Succinate (R00409, EC 4.1.3.30). Catalysed by isocitrate/methylisocitrate lyase: aceA (Azoinq_03285).
  Propanoyl-CoA <=> Propionyladenylate. Propionyladenylate + CoA <=> AMP + Propanoyl-CoA (R00926, EC 6.2.1.1, 6.2.1.17). Catalysed by acetyl-CoA synthetase: acs (Azoinq_12410); propionyl-CoA synthetase: Azoinq_12375.
  Propionyladenylate <=> Propanoate. ATP + Propanoate <=> Diphosphate + Propionyladenylate (R01354, EC 6.2.1.1, 6.2.1.17). Catalysed by acetyl-CoA synthetase: acs; propionyl-CoA synthetase: Azoinq_12375.
  Propanoyl phosphate <=> Propanoyl-CoA. Propanoyl-CoA + Orthophosphate <=> Propanoyl phosphate + CoA (R00921, EC 2.3.1.8). Catalysed by phosphate acetyltransferase: Azoinq_01585.
  Enzyme N6-(dihydrolipoyl)lysine => Enzyme N6-(lipoyl)lysine. Enzyme N6-(dihydrolipoyl)lysine + NAD+ <=> Enzyme N6-(lipoyl)lysine + NADH + H+ (R07618, EC 1.8.1.4). Catalysed by dihydrolipoyl dehydrogenase: lpdA (Azoinq_03660), lpdA (Azoinq_13565).
  Propanoate <=> Propanoyl-CoA. Acetyl-CoA + Propanoate <=> Acetate + Propanoyl-CoA (R00928, EC 2.8.3.1). Catalysed by propionate CoA-transferase: Azoinq_09820.
  Propanoate <=> Propanoyl phosphate. ATP + Propanoate <=> ADP + Propanoyl phosphate (R01353, EC 2.7.2.1). Catalysed by acetate kinase: Azoinq_01590.
  Acetyl-CoA => Malonyl-CoA. ATP + Acetyl-CoA + HCO3- <=> ADP + Orthophosphate + Malonyl-CoA (R00742, EC 6.4.1.2). Catalysed by acetyl-CoA carboxylase, biotin carboxylase subunit: accC (Azoinq_08920); acetyl-CoA carboxylase carboxyl transferase subunit alpha: Azoinq_12810; acetyl-CoA carboxylase carboxyl transferase subunit beta: Azoinq_11885; acetyl-CoA carboxylase biotin carboxyl carrier protein: Azoinq_08925.
  Malonyl-CoA => Acetyl-CoA. Malonyl-CoA <=> Acetyl-CoA + CO2 (R00233, EC 4.1.1.9). Catalysed by malonyl-CoA decarboxylase: Azoinq_08185.
  Succinate <=> Succinyl-CoA. ATP + Succinate + CoA <=> ADP + Orthophosphate + Succinyl-CoA (R00405, EC 6.2.1.5). Catalysed by succinyl-CoA synthetase alpha subunit: sucD (Azoinq_10260); succinyl-CoA synthetase beta subunit: sucC (Azoinq_10255).
  2-Hydroxybutanoic acid <=> 2-Oxobutanoate. 2-Hydroxybutanoic acid + NAD+ <=> 2-Oxobutanoate + NADH + H+ (R01000, EC 1.1.1.27). Catalysed by L-lactate dehydrogenase: Azoinq_02795.
  (S)-Lactate <=> Lactoyl-CoA. Lactoyl-CoA + Propanoate <=> (S)-Lactate + Propanoyl-CoA (R01449, EC 2.8.3.1). Catalysed by propionate CoA-transferase: Azoinq_09820.

Name of this pathway: Propanoate metabolism - Azospira inquinata
KEGG pathway aiq00640
Class: Metabolism > Carbohydrate metabolism
